Ribosome - Corynebacterium ammoniagenes
KEGG pathway camg03010
Organism: Corynebacterium ammoniagenes (Prokaryotes > Bacteria > Actinomycetota > Corynebacterium)
Derived from the reference map by orthology, which does not show that the pathway is active here.
Class: Genetic Information Processing > Translation

Genes:
- CAMM_07285: 16S ribosomal RNA [K01977]
- CAMM_09705: 16S ribosomal RNA [K01977]
- CAMM_10710: 16S ribosomal RNA [K01977]
- CAMM_12165: 16S ribosomal RNA [K01977]
- CAMM_07280: 23S ribosomal RNA [K01980]
- CAMM_09700: 23S ribosomal RNA [K01980]
- CAMM_10705: 23S ribosomal RNA [K01980]
- CAMM_12160: 23S ribosomal RNA [K01980]
- CAMM_07275: 5S ribosomal RNA [K01985]
- CAMM_09695: 5S ribosomal RNA [K01985]
- CAMM_10700: 5S ribosomal RNA [K01985]
- CAMM_12155: 5S ribosomal RNA [K01985]
- rpsA (CAMM_07475): 30S ribosomal protein S1 [K02945]
- CAMM_05560: 30S ribosomal protein S2 [K02967]
- CAMM_02465: 30S ribosomal protein S3 [K02982]
- CAMM_02645: 30S ribosomal protein S4 [K02986]
- CAMM_02550: 30S ribosomal protein S5 [K02988]
- CAMM_12255: 30S ribosomal protein S6 [K02990]
- CAMM_02375: 30S ribosomal protein S7 [K02992]
- CAMM_02535: 30S ribosomal protein S8 [K02994]
- CAMM_02800: 30S ribosomal protein S9 [K02996]
- CAMM_02430: 30S ribosomal protein S10 [K02946]
- CAMM_02640: 30S ribosomal protein S11 [K02948]
- CAMM_02370: 30S ribosomal protein S12 [K02950]
- CAMM_02635: 30S ribosomal protein S13 [K02952]
- CAMM_09440: 30S ribosomal protein S14 [K02954]
- CAMM_05755: 30S ribosomal protein S15 [K02956]
- CAMM_05465: 30S ribosomal protein S16 [K02959]
- CAMM_02480: 30S ribosomal protein S17 [K02961]
- CAMM_09445: 30S ribosomal protein S18 [K02963]
- CAMM_02455: 30S ribosomal protein S19 [K02965]
- CAMM_04030: 30S ribosomal protein S20 [K02968]
- CAMM_02310: 50S ribosomal protein L1 [K02863]
- CAMM_02450: 50S ribosomal protein L2 [K02886]
- CAMM_02435: 50S ribosomal protein L3 [K02906]
- CAMM_02440: 50S ribosomal protein L4 [K02926]
- CAMM_02510: 50S ribosomal protein L5 [K02931]
- CAMM_02540: 50S ribosomal protein L6 [K02933]
- CAMM_12245: 50S ribosomal protein L9 [K02939]
- CAMM_02320: 50S ribosomal protein L10 [K02864]
- CAMM_02305: 50S ribosomal protein L11 [K02867]
- CAMM_02325: 50S ribosomal protein L7 [K02935]
- CAMM_02795: 50S ribosomal protein L13 [K02871]
- CAMM_02500: 50S ribosomal protein L14 [K02874]
- CAMM_02560: 50S ribosomal protein L15 [K02876]
- CAMM_02470: 50S ribosomal protein L16 [K02878]
- CAMM_02655: 50S ribosomal protein L17 [K02879]
- CAMM_02545: 50S ribosomal protein L18 [K02881]
- CAMM_05495: 50S ribosomal protein L19 [K02884]
- CAMM_07370: 50S ribosomal protein L20 [K02887]
- CAMM_10150: 50S ribosomal protein L21 [K02888]
- CAMM_02460: 50S ribosomal protein L22 [K02890]
- CAMM_02445: 50S ribosomal protein L23 [K02892]
- CAMM_02505: 50S ribosomal protein L24 [K02895]
- CAMM_09120: 50S ribosomal protein L25 [K02897]
- CAMM_10145: 50S ribosomal protein L27 [K02899]
- CAMM_09430: 50S ribosomal protein L28 [K02902]
- CAMM_02475: 50S ribosomal protein L29 [K02904]
- CAMM_02555: 50S ribosomal protein L30 [K02907]
- CAMM_09425: 50S ribosomal protein L31 [K02909]
- CAMM_09420: 50S ribosomal protein L32 [K02911]
- CAMM_09435: 50S ribosomal protein L33 [K02913]
- CAMM_12835: 50S ribosomal protein L34 [K02914]
- CAMM_07375: 50S ribosomal protein L35 [K02916]
- CAMM_10610: 50S ribosomal protein L36 [K02919]
